Methylglyoxal degradation in Pelistega europaea

Class: Secondary metabolite metabolism. Proteins placed by automatic annotation (unreviewed entries).

Sub-pathway: (R)-lactate from methylglyoxal
Step 1 of 2: lactoylglutathione lyase (EC 4.4.1.5). Genes: gloA (HKX40_06750, A0A7Y4LAA3)
  (R)-S-lactoylglutathione = methylglyoxal + glutathione [RHEA:19069]
Step 2 of 2: hydroxyacylglutathione hydrolase (EC 3.1.2.6). Genes: gloB (HKX40_03725, A0A7Y4LB93)
  an S-(2-hydroxyacyl)glutathione + H2O = a 2-hydroxy carboxylate + glutathione + H(+) [RHEA:21864]
